Organism: Musa acuminata
Source: BananaCyc enzyme list, placed on PMN pathways by enzyme name (computationally predicted pathway/genome database)

Reaction steps:
1. 2 H+ + (E)-4-coumaroyl-CoA + H2O + 3 malonyl-CoA => 4 coenzyme A + 3 CO2 + p-coumaroyltriacetate (EC 2.3.1)
   no enzyme is linked to this step in the database
2. H+ + (E)-4-coumaroyl-CoA + 2 malonyl-CoA => bis-noryangonin + 3 coenzyme A + 2 CO2 (EC 2.3.1)
   enzyme: bis-noryangonin synthase, encoded by MA05_G19020
3. 3 H+ + (E)-4-coumaroyl-CoA + 3 malonyl-CoA => trans-resveratrol + 4 coenzyme A + 4 CO2 (EC 2.3.1.95)
   no enzyme is linked to this step in the database
4. p-coumaroyltriacetate => p-coumaroyltriacetic acid lactone + H2O (spontaneous)
   follows step 1

Genes (1): MA05_G19020

Pathway name: resveratrol biosynthesis

Identifier: PWY-84
Pathway class: Stilbene Biosynthesis; Stilbene Phytoalexin Biosynthesis
Linked pathways: (E)-4-coumaroyl-CoA -> phenylpropanoid biosynthesis
Evidence in the reference record: computational

Summary (from the reference record of this pathway):
General background: Resveratrol (3,5,4'-trihydroxystilbene) is the major polyphenol produced in a restricted number of plant genera with Vitis, Arachis and Pinus as the prime representatives where it is formed as a general response to biotic and abiotic stress. Resveratrol has been recognized as a stilbene-type phytoalexin [PMID 8421520] [PMID 9127691] and represents a parent compound of a family of molecules such as glucosides (e.g. piceid) [PMID 12697026], methylated derivatives (e.g. pterostilbene) and oligomers (α-viniferin, ε-viniferin) [PMID 10552833] with some of them expressing a higher fungicide toxicity than resveratrol itself. The enzyme, stilbene synthase (STS), catalyzing the formation of either resveratrol from p-coumaryl-CoA and/or pinosylvin (pinosylvin metabolism) from cinnamoyl-CoA belongs to the plant specific polyketide synthases and is closely related to the chalcone synthase(s) (CHS) [PMID 2033084] [PMID 8083886]. However, and although both enzymes use the same condensation mechanism up to the tetraketide intermediate the ring closure is different leading to resveratrol via a aldol-type cyclization and decarboxylation (STS) and to naringenin chalcone by means of a Claisen-type cyclization (CHS) [PMID 11432743]. While chalcone synthase is present in most higher plants stilbene synthase has a much more resticted distribution in the plant kingdom. It has been demonstrated that CHS and STS share a high similarity on the DNA and protein level [PMID 2450022] and that the enzyme(s) activity and specificity can be altered by just a few changes on the nucleotide level [PMID 2200709] [PMID 2033084] [PMID 1400374] [PMID 8083886]. Stilbenes have been shown to possess a number of attributes that makes them a desirable compound class for genetic engineering. The introduction of stilbene synthase to plant species devoid of this enzymes leads to the formation of resveratrol [PMID 2103451] and its 3-O-glucosid (piceid) [PMID 8421520], at the same time diminishing the content of the antinutritive sinapate esters in Brassica napus [PMID 16160820] (sinapate ester biosynthesis) or enhancing the tolerance against the grapevine mold Botrytis cinera [PMID 11432907]. The often observed glucosylation of resveratrol has been discussed as protective measure to prevent molecules from enzymic oxidation and therefore extending the half-life of these compounds in the cell [PMID 12697026]. The increase or introduction of resveratrol and its derivatives in plants is highly beneficial for the human diet since stilbenes have been demonstrated to have cardioprotective effects and anticancer properties [PMID 15517885] [PMID 9127691]. About the pathway: Resveratrol is synthesized from p-coumaroyl-CoA and 3 molecules of malonyl-CoA. The enzyme stilbene (or resveratrol) synthase is not very specific and can also accept other CoA esters, aliphatic as well as aromatic ones as primers for poylyketide synthesis including substrates not being present in plants [PMID 12620343] [PMID 11432743]. It is therefore considered as one of the major generators of carbon skeleton diversity in natural products. A common observation for this type of reactions is the occurrence of derailment products such as bis-noryangonin and p-coumaroyltriacetic acid lactone. The formation of bis-noryangonin has been detected in most stilbene synthase catalyzed reactions [PMID 12620343] [PMID 11432743] and has been described as an artificial bye-product of the chalcone/stilbene synthase reaction after the addition of 2 malonyl-CoA [PMID 1155951]. However, the enzyme responsible for the catalysis of bisnoryangonin, i.e. styrylpyrone synthase has been partially purified from Equisetum arvense and demonstrated to be different from chalcone oder stilbene synthase. The enzyme also accepts with lower efficiency caffeoyl-CoA which leads to the formation of hispidin (hispidin) representing another styrylpyrone detected in this more primitive gametophyte. The formation of p-coumaroyltriacetic acid lactone is catalyzed by a novel enzyme distinct from stilbene synthase [PMID 10469148]. The enzyme converts p-coumaryl-CoA and 3 molecules of malonyl-CoA to a novel pyrone, a linear tetraketide which has been elongated but not cyclized, i.e. p-coumaroyltriacetate. The final cyclization to p-coumaryltriacetic acid lactone occurs spontaneously.
